MapMan bin: not assigned > no ontology > BTB/POZ domain-containing protein
Species: Eucalyptus grandis
Database: MapMan bin assignment (MapMan 3, Phytozome 201)
Identifier: 35.1.9
Parent bin: not assigned > no ontology

Genes assigned to this bin (4):
- LOC104442145 (BTB/POZ domain-containing protein POB1)
- LOC104449090 (BTB/POZ domain-containing protein At1g55760)
- LOC104418443 (BTB/POZ domain-containing protein At3g49900)
- LOC104441687 (BTB/POZ domain-containing protein POB1)
